Organism: Sagittula stellata E-37. Proteins placed by automatic annotation (unreviewed entries).

Member: glucuronate isomerase (EC 5.3.1.12). Genes: SSE37_24599 (A3K115)
  D-glucuronate = D-fructuronate [RHEA:13049]
Member: mannonate dehydratase (EC 4.2.1.8). Genes: uxuA (SSE37_10353, A3K8H1)
  D-mannonate = 2-dehydro-3-deoxy-D-gluconate + H2O [RHEA:20097]

Pathway: pentose and glucuronate interconversion (carbohydrate metabolism) in Sagittula stellata E-37.
